Purine metabolism - Candidatus Nitrosopumilus koreensis
KEGG pathway nkr00230
Organism: Candidatus Nitrosopumilus koreensis (Prokaryotes > Archaea > Nitrososphaerota > Nitrosopumilus)
The steps and any description are KEGG's general ones. This genome's genes are matched to them by orthology.
Class: Metabolism > Nucleotide metabolism

Adenine ribonucleotide biosynthesis, IMP => ADP,ATP (module M00049, complete in this genome)
(1) IMP => N6-(1,2-Dicarboxyethyl)-AMP. GTP + IMP + L-Aspartate <=> GDP + Orthophosphate + N6-(1,2-Dicarboxyethyl)-AMP (R01135, EC 6.3.4.4). Catalysed by adenylosuccinate synthase: NKOR_07825.
(2) N6-(1,2-Dicarboxyethyl)-AMP => AMP. N6-(1,2-Dicarboxyethyl)-AMP <=> Fumarate + AMP (R01083, EC 4.3.2.2). Catalysed by adenylosuccinate lyase: NKOR_07965.
(3) AMP <=> ADP. ATP + AMP <=> 2 ADP (R00127, EC 2.7.4.3). Catalysed by adenylate kinase: NKOR_01995; adenylate kinase: NKOR_08350.
(4) ADP <=> ATP. ATP + NDP <=> ADP + Nucleoside triphosphate (R00331, EC 2.7.4.6). Catalysed by nucleoside-diphosphate kinase: NKOR_00980.

De novo purine biosynthesis, PRPP + glutamine => IMP (module M00048, partly present)
(1) 5-Phospho-alpha-D-ribose 1-diphosphate + L-Glutamine => 5-Phosphoribosylamine. 5-Phosphoribosylamine + Diphosphate + L-Glutamate <=> L-Glutamine + 5-Phospho-alpha-D-ribose 1-diphosphate + H2O (R01072, EC 2.4.2.14). Catalysed by amidophosphoribosyltransferase: NKOR_04300.
(2) 5-Phosphoribosylamine => 5'-Phosphoribosylglycinamide. ATP + 5-Phosphoribosylamine + Glycine <=> ADP + Orthophosphate + 5'-Phosphoribosylglycinamide (R04144, EC 6.3.4.13). Catalysed by phosphoribosylamine---glycine ligase: NKOR_06660.
(3) 5'-Phosphoribosylglycinamide => 5'-Phosphoribosyl-N-formylglycinamide. 10-Formyltetrahydrofolate + 5'-Phosphoribosylglycinamide <=> Tetrahydrofolate + 5'-Phosphoribosyl-N-formylglycinamide (R04325, EC 2.1.2.2). Catalysed by phosphoribosylglycinamide formyltransferase 1: NKOR_06635.
(4) 5'-Phosphoribosyl-N-formylglycinamide => 2-(Formamido)-N1-(5'-phosphoribosyl)acetamidine. ATP + 5'-Phosphoribosyl-N-formylglycinamide + L-Glutamine + H2O <=> ADP + Orthophosphate + 2-(Formamido)-N1-(5'-phosphoribosyl)acetamidine + L-Glutamate (R04463, EC 6.3.5.3). Catalysed by phosphoribosylformylglycinamidine synthase subunit PurS: NKOR_04275; phosphoribosylformylglycinamidine synthase subunit PurL: NKOR_04295.
(5) 2-(Formamido)-N1-(5'-phosphoribosyl)acetamidine => Aminoimidazole ribotide. ATP + 2-(Formamido)-N1-(5'-phosphoribosyl)acetamidine <=> ADP + Orthophosphate + Aminoimidazole ribotide (R04208, EC 6.3.3.1). Catalysed by phosphoribosylformylglycinamidine cyclo-ligase: NKOR_03035.
(6) Aminoimidazole ribotide => 5-Carboxyamino-1-(5-phospho-D-ribosyl)imidazole. ATP + Aminoimidazole ribotide + HCO3- <=> ADP + Orthophosphate + 5-Carboxyamino-1-(5-phospho-D-ribosyl)imidazole (R07404, EC 6.3.4.18). Catalysed by 5-(carboxyamino)imidazole ribonucleotide synthase: NKOR_04685.
(7) 5-Carboxyamino-1-(5-phospho-D-ribosyl)imidazole <=> 1-(5-Phospho-D-ribosyl)-5-amino-4-imidazolecarboxylate (R07405, EC 5.4.99.18). Catalysed by 5-(carboxyamino)imidazole ribonucleotide mutase: NKOR_04690.
(8) 1-(5-Phospho-D-ribosyl)-5-amino-4-imidazolecarboxylate <=> 1-(5'-Phosphoribosyl)-5-amino-4-(N-succinocarboxamide)-imidazole. ATP + 1-(5-Phospho-D-ribosyl)-5-amino-4-imidazolecarboxylate + L-Aspartate <=> ADP + Orthophosphate + 1-(5'-Phosphoribosyl)-5-amino-4-(N-succinocarboxamide)-imidazole (R04591, EC 6.3.2.6). Catalysed by phosphoribosylaminoimidazole-succinocarboxamide synthase: NKOR_04320.
(9) 1-(5'-Phosphoribosyl)-5-amino-4-(N-succinocarboxamide)-imidazole <=> 1-(5'-Phosphoribosyl)-5-amino-4-imidazolecarboxamide. 1-(5'-Phosphoribosyl)-5-amino-4-(N-succinocarboxamide)-imidazole <=> Fumarate + 1-(5'-Phosphoribosyl)-5-amino-4-imidazolecarboxamide (R04559, EC 4.3.2.2). Catalysed by adenylosuccinate lyase: NKOR_07965.
(10) 1-(5'-Phosphoribosyl)-5-amino-4-imidazolecarboxamide => 1-(5'-Phosphoribosyl)-5-formamido-4-imidazolecarboxamide. Formate + ATP + 1-(5'-Phosphoribosyl)-5-amino-4-imidazolecarboxamide <=> ADP + Orthophosphate + 1-(5'-Phosphoribosyl)-5-formamido-4-imidazolecarboxamide (R06975, EC 6.3.4.23). Catalysed by 5-formaminoimidazole-4-carboxamide-1-(beta)-D-ribofuranosyl 5'-monophosphate synthetase: NKOR_04240, purP (NKOR_04920).
(11) 1-(5'-Phosphoribosyl)-5-formamido-4-imidazolecarboxamide <=> IMP. Reaction R01127. No gene is listed for this step.

Guanine ribonucleotide biosynthesis, IMP => GDP,GTP (module M00050, partly present)
(1) IMP => Xanthosine 5'-phosphate. IMP + NAD+ + H2O <=> Xanthosine 5'-phosphate + NADH + H+ (R01130, EC 1.1.1.205). Catalysed by IMP dehydrogenase: NKOR_08535.
(2) Xanthosine 5'-phosphate => GMP. ATP + Xanthosine 5'-phosphate + Ammonia <=> AMP + Diphosphate + GMP (R01230, EC 6.3.5.2). Catalysed by GMP synthase (glutamine-hydrolysing): NKOR_00085, guaA (NKOR_08555). Alternatively: ATP + Xanthosine 5'-phosphate + L-Glutamine + H2O <=> AMP + Diphosphate + GMP + L-Glutamate (R01231, EC 6.3.5.2). Catalysed by GMP synthase (glutamine-hydrolysing): NKOR_00085, guaA.
(3) GMP <=> GDP. Reaction R00332. No gene is listed for this step.
(4) GDP <=> GTP. ATP + GDP <=> ADP + GTP (R00330, EC 2.7.4.6). Catalysed by nucleoside-diphosphate kinase: NKOR_00980.

Deoxyribonucleotide biosynthesis, ADP/GDP/CDP/UDP => dATP/dGTP/dCTP/dUTP (module M00053, partly present)
(1) ADP => dADP. dADP + Thioredoxin disulfide + H2O <=> Thioredoxin + ADP (R02017, EC 1.17.4.1). Catalysed by ribonucleoside-diphosphate reductase alpha chain: NKOR_08855.
(2) dADP <=> dATP. ATP + dADP <=> ADP + dATP (R01137, EC 2.7.4.6). Catalysed by nucleoside-diphosphate kinase: NKOR_00980.
(3) New starting compound: GDP => dGDP. dGDP + Thioredoxin disulfide + H2O <=> GDP + Thioredoxin (R02019, EC 1.17.4.1). Catalysed by ribonucleoside-diphosphate reductase alpha chain: NKOR_08855.
(4) dGDP <=> dGTP. ATP + dGDP <=> ADP + dGTP (R01857, EC 2.7.4.6). Catalysed by nucleoside-diphosphate kinase: NKOR_00980.
(5) New starting compound: CDP => dCDP. dCDP + Thioredoxin disulfide + H2O <=> Thioredoxin + CDP (R02024, EC 1.17.4.1). Catalysed by ribonucleoside-diphosphate reductase alpha chain: NKOR_08855.
(6) dCDP => dCTP. ATP + dCDP <=> ADP + dCTP (R02326, EC 2.7.4.6). Catalysed by nucleoside-diphosphate kinase: NKOR_00980.
(7) New starting compound: UDP => dUDP. dUDP + Thioredoxin disulfide + H2O <=> Thioredoxin + UDP (R02018, EC 1.17.4.1). Catalysed by ribonucleoside-diphosphate reductase alpha chain: NKOR_08855.
(8) dUDP => dUTP. ATP + dUDP <=> ADP + dUTP (R02331, EC 2.7.4.6). Catalysed by nucleoside-diphosphate kinase: NKOR_00980.

Further reactions
- D-Ribose 5-phosphate => 5-Phospho-alpha-D-ribose 1-diphosphate. ATP + D-Ribose 5-phosphate <=> AMP + 5-Phospho-alpha-D-ribose 1-diphosphate (R01049, EC 2.7.6.1). Catalysed by ribose-phosphate pyrophosphokinase: NKOR_09440.
- 1-(5'-Phosphoribosyl)-5-amino-4-imidazolecarboxamide <=> 5-Amino-4-imidazolecarboxyamide. 1-(5'-Phosphoribosyl)-5-amino-4-imidazolecarboxamide + Diphosphate <=> 5-Amino-4-imidazolecarboxyamide + 5-Phospho-alpha-D-ribose 1-diphosphate (R04378, EC 2.4.2.7). Catalysed by adenine phosphoribosyltransferase: NKOR_07725.
- Adenine => Hypoxanthine. Adenine + H2O <=> Hypoxanthine + Ammonia (R01244, EC 3.5.4.2). Catalysed by adenine deaminase: NKOR_08580.
- dAMP <=> dADP. ATP + dAMP <=> ADP + dADP (R01547, EC 2.7.4.3). Catalysed by adenylate kinase: NKOR_01995; adenylate kinase: NKOR_08350.
- AMP <=> Adenine. AMP + Diphosphate <=> Adenine + 5-Phospho-alpha-D-ribose 1-diphosphate (R00190, EC 2.4.2.7). Catalysed by adenine phosphoribosyltransferase: NKOR_07725.
- P1,P4-Bis(5'-adenosyl)tetraphosphate => ATP. P1,P4-Bis(5'-adenosyl)tetraphosphate + H2O <=> ATP + AMP (R00184, EC 3.6.1.17). Catalysed by bis(5'-nucleosidyl)-tetraphosphatase: NKOR_07810.
- ATP => 3',5'-Cyclic AMP. ATP <=> 3',5'-Cyclic AMP + Diphosphate (R00089, EC 4.6.1.1). Catalysed by adenylate cyclase: NKOR_04705, NKOR_05855.
- ATP => dATP. ATP + Formate <=> dATP + CO2 + H2O (R11634, EC 1.1.98.6). Catalysed by ribonucleoside-triphosphate reductase (formate): NKOR_08860.
- dGTP => dGMP. dGTP + H2O <=> dGMP + Diphosphate (R01855, EC 3.6.1.-). Catalysed by XTP/dITP diphosphohydrolase: NKOR_08325.
- N6-Succino-2-amino-2'-deoxyadenylate => dZMP. N6-Succino-2-amino-2'-deoxyadenylate <=> dZMP + Fumarate (R12851, EC 4.3.2.2). Catalysed by adenylosuccinate lyase: NKOR_07965.
- dZDP => dZTP. dZDP + ATP <=> dZTP + ADP (R12853, EC 2.7.4.6). Catalysed by nucleoside-diphosphate kinase: NKOR_00980.
- GTP => 3',5'-Cyclic GMP. GTP <=> 3',5'-Cyclic GMP + Diphosphate (R00434, EC 4.6.1.1). Catalysed by adenylate cyclase: NKOR_04705, NKOR_05855.
- GTP => P1,P4-Bis(5'-guanosyl) tetraphosphate. P1,P4-Bis(5'-guanosyl) tetraphosphate + H2O <=> GTP + GMP (R01232, EC 3.6.1.17). Catalysed by bis(5'-nucleosidyl)-tetraphosphatase: NKOR_07810.
- GTP => dGTP. GTP + Formate <=> dGTP + CO2 + H2O (R11633, EC 1.1.98.6). Catalysed by ribonucleoside-triphosphate reductase (formate): NKOR_08860.
- IDP <=> ITP. ATP + IDP <=> ADP + ITP (R00722, EC 2.7.4.6). Catalysed by nucleoside-diphosphate kinase: NKOR_00980.
- ITP => IMP. ITP + H2O <=> IMP + Diphosphate (R00720, EC 3.6.1.66). Catalysed by XTP/dITP diphosphohydrolase: NKOR_08325.
- ADP-ribose => D-Ribose 5-phosphate. ADP-ribose + H2O <=> AMP + D-Ribose 5-phosphate (R01054, EC 3.6.1.13, 3.6.1.-). Catalysed by ADP-ribose diphosphatase: NKOR_09115.
- alpha-D-Ribose 1-phosphate <=> D-Ribose 5-phosphate (R01057, EC 5.4.2.2). Catalysed by phosphomannomutase / phosphoglucomutase: NKOR_00960.
- P1,P4-Bis(5'-xanthosyl) tetraphosphate => XTP. P1,P4-Bis(5'-xanthosyl) tetraphosphate + H2O <=> XTP + Xanthosine 5'-phosphate (R02805, EC 3.6.1.17). Catalysed by bis(5'-nucleosidyl)-tetraphosphatase: NKOR_07810.
- XTP => Xanthosine 5'-phosphate. XTP + H2O <=> Xanthosine 5'-phosphate + Diphosphate (R02720, EC 3.6.1.66). Catalysed by XTP/dITP diphosphohydrolase: NKOR_08325.
- dIDP <=> dITP. ATP + dIDP <=> ADP + dITP (R03530, EC 2.7.4.6). Catalysed by nucleoside-diphosphate kinase: NKOR_00980.
- dITP => 2'-Deoxyinosine 5'-phosphate. dITP + H2O <=> 2'-Deoxyinosine 5'-phosphate + Diphosphate (R03531, EC 3.6.1.66). Catalysed by XTP/dITP diphosphohydrolase: NKOR_08325.
- Sulfate => Adenylyl sulfate. ATP + Sulfate <=> Diphosphate + Adenylyl sulfate (R00529, EC 2.7.7.4). Catalysed by sulfate adenylyltransferase: NKOR_09835.
- Adenylyl sulfate => 3'-Phosphoadenylyl sulfate. ATP + Adenylyl sulfate <=> ADP + 3'-Phosphoadenylyl sulfate (R00509, EC 2.7.1.25). Catalysed by adenylylsulfate kinase: NKOR_09705.

Modules complete in this genome
- Adenine ribonucleotide biosynthesis, IMP => ADP,ATP (M00049)
- PRPP biosynthesis, ribose-5P => PRPP (M00005)
